TRNA-queuosine biosynthesis in Mangrovicoccus algicola

Class: tRNA modification. Proteins placed by automatic annotation (unreviewed entries).

Member: preQ1 synthase (EC 1.7.1.13). Genes: queF (ICN82_02885, A0A8J6Z431)
  7-aminomethyl-7-carbaguanine + 2 NADP(+) = 7-cyano-7-carbaguanine + 2 NADPH + 3 H(+) [RHEA:13409]
Member: tRNA-guanosine(34) preQ1 transglycosylase (EC 2.4.2.29). Genes: tgt (ICN82_02005, A0A8J7CIV9)
  7-aminomethyl-7-carbaguanine + guanosine(34) in tRNA = 7-aminomethyl-7-carbaguanosine(34) in tRNA + guanine [RHEA:24104]
Member: S-adenosylmethionine:tRNA ribosyltransferase-isomerase (EC 2.4.99.17). Genes: queA (ICN82_20045, A0A8J6YYU5)
  7-aminomethyl-7-carbaguanosine(34) in tRNA + S-adenosyl-L-methionine = epoxyqueuosine(34) in tRNA + adenine + L-methionine + 2 H(+) [RHEA:32155]
